Organism: Pontivivens insulae. Proteins placed by automatic annotation (unreviewed entries).

Sub-pathway: FMN from riboflavin (ATP route)
Step 1 of 1: riboflavin kinase (EC 2.7.1.26); FAD synthase (EC 2.7.7.2). Genes: ribF (POI8812_00783, A0A2R8A8D9)
  riboflavin + ATP = FMN + ADP + H(+) [RHEA:14357]
  FMN + ATP + H(+) = FAD + diphosphate [RHEA:17237]

Pathway: FMN biosynthesis (cofactor biosynthesis) in Pontivivens insulae.
